Organism: Brachypodium distachyon
Source: MapMan bin assignment (PLAZA 5.0)

Genes assigned to this bin (10):
- LOC100821106 (E3 ubiquitin-protein ligase RDUF2)
- LOC100824716 (E3 ubiquitin-protein ligase RING1-like)
- LOC100825919 (E3 ubiquitin-protein ligase RDUF1)
- LOC100825978 (uncharacterized LOC100825978)
- LOC100827302 (E3 ubiquitin-protein ligase RING1-like)
- LOC100831529 (E3 ubiquitin-protein ligase SIRP1)
- LOC100832937 (E3 ubiquitin-protein ligase SIRP1)
- LOC100834239 (E3 ubiquitin-protein ligase RDUF2)
- LOC100834834 (probable E3 ubiquitin-protein ligase RHC1A)
- LOC100840196 (probable E3 ubiquitin-protein ligase RHC1A)

MapMan bin: Protein homeostasis > ubiquitin-proteasome system > ubiquitin-fold protein conjugation > ubiquitin conjugation (ubiquitylation) > ubiquitin-ligase E3 activities > RING-domain E3 ligase activities > RING-H2-class ligase activities > BTL-subclass ligase
Identifier: 19.2.2.1.4.3.3.2
Parent bin: Protein homeostasis > ubiquitin-proteasome system > ubiquitin-fold protein conjugation > ubiquitin conjugation (ubiquitylation) > ubiquitin-ligase E3 activities > RING-domain E3 ligase activities > RING-H2-class ligase activities
